A KEGG organism pathway
Organism: Paracoccus fistulariae (Prokaryotes > Bacteria > Alphaproteobacteria > Paracoccus)
Derived from the reference map by orthology, which does not show that the pathway is active here.
Only part of this genome's gene assignments is listed here.

[Reaction sequence 1]
(1) (S)-Malate <=> Pyruvate + CO2. (S)-Malate + NADP+ <=> Pyruvate + CO2 + NADPH + H+ (R00216, EC 1.1.1.40). Catalysed by malate dehydrogenase (oxaloacetate-decarboxylating)(NADP+): JHX87_11800, JHX87_17225.
(2) Pyruvate => Phosphoenolpyruvate. ATP + Pyruvate + Orthophosphate <=> AMP + Phosphoenolpyruvate + Diphosphate (R00206, EC 2.7.9.1). Catalysed by pyruvate, orthophosphate dikinase: JHX87_05320.

[Reaction sequence 2 (genes listed for only part of it)]
(1) CO2 + D-Ribulose 1,5-bisphosphate => 3-Phospho-D-glycerate. Reaction R00024.
(2) 3-Phospho-D-glycerate => 3-Phospho-D-glyceroyl phosphate. ATP + 3-Phospho-D-glycerate <=> ADP + 3-Phospho-D-glyceroyl phosphate (R01512, EC 2.7.2.3). Catalysed by phosphoglycerate kinase: JHX87_05305.
(3) 3-Phospho-D-glyceroyl phosphate => D-Glyceraldehyde 3-phosphate. D-Glyceraldehyde 3-phosphate + Orthophosphate + NAD+ <=> 3-Phospho-D-glyceroyl phosphate + NADH + H+ (R01061, EC 1.2.1.12). Catalysed by glyceraldehyde 3-phosphate dehydrogenase (phosphorylating): gap (JHX87_17525).
(4) D-Glyceraldehyde 3-phosphate => Glycerone phosphate. Reaction R01015.
(5) D-Glyceraldehyde 3-phosphate + Glycerone phosphate => D-Fructose 1,6-bisphosphate. D-Fructose 1,6-bisphosphate <=> Glycerone phosphate + D-Glyceraldehyde 3-phosphate (R01068, EC 4.1.2.13). Catalysed by fructose-bisphosphate aldolase, class II: JHX87_06720, JHX87_17990; fructose-bisphosphate aldolase, class I: JHX87_05295.
(6) D-Fructose 1,6-bisphosphate => D-Fructose 6-phosphate. D-Fructose 1,6-bisphosphate + H2O <=> D-Fructose 6-phosphate + Orthophosphate (R00762, EC 3.1.3.11). Catalysed by fructose-1,6-bisphosphatase I: JHX87_06725; fructose-1,6-bisphosphatase II / sedoheptulose-1,7-bisphosphatase: glpX (JHX87_09765).
(7) D-Fructose 6-phosphate + D-Glyceraldehyde 3-phosphate => D-Erythrose 4-phosphate + D-Xylulose 5-phosphate. Reaction R01067.
(8) D-Erythrose 4-phosphate + Glycerone phosphate => Sedoheptulose 1,7-bisphosphate. Sedoheptulose 1,7-bisphosphate <=> Glycerone phosphate + D-Erythrose 4-phosphate (R01829, EC 4.1.2.13). Catalysed by fructose-bisphosphate aldolase, class II: JHX87_06720, JHX87_17990; fructose-bisphosphate aldolase, class I: JHX87_05295.
(9) From the product of step 7: D-Erythrose 4-phosphate + D-Fructose 6-phosphate => Sedoheptulose 7-phosphate + D-Glyceraldehyde 3-phosphate. Sedoheptulose 7-phosphate + D-Glyceraldehyde 3-phosphate <=> D-Erythrose 4-phosphate + D-Fructose 6-phosphate (R08575, EC 2.2.1.2). Catalysed by transaldolase: fsa (JHX87_13560).
(10) From the product of step 8: Sedoheptulose 1,7-bisphosphate => Sedoheptulose 7-phosphate. Sedoheptulose 1,7-bisphosphate + H2O <=> Sedoheptulose 7-phosphate + Orthophosphate (R01845, EC 3.1.3.11, 3.1.3.37). Catalysed by fructose-1,6-bisphosphatase II / sedoheptulose-1,7-bisphosphatase: glpX.
(11) Sedoheptulose 7-phosphate + D-Glyceraldehyde 3-phosphate => D-Ribose 5-phosphate + D-Xylulose 5-phosphate. Reaction R01641.
(12) D-Ribose 5-phosphate <=> D-Ribulose 5-phosphate (R01056, EC 5.3.1.6). Catalysed by ribose 5-phosphate isomerase A: rpiA (JHX87_01145).
(13) From the product of step 11: D-Xylulose 5-phosphate => D-Ribulose 5-phosphate. Reaction R01529.
(14) D-Ribulose 5-phosphate => D-Ribulose 1,5-bisphosphate. Reaction R01523.

[Further reactions]
* Oxaloacetate => (S)-Malate. (S)-Malate + NAD+ <=> Oxaloacetate + NADH + H+ (R00342, EC 1.1.1.37). Catalysed by malate dehydrogenase: mdh (JHX87_05230).
* Oxaloacetate => Phosphoenolpyruvate. ATP + Oxaloacetate <=> ADP + Phosphoenolpyruvate + CO2 (R00341, EC 4.1.1.49). Catalysed by phosphoenolpyruvate carboxykinase (ATP): JHX87_15200.

This pathway is Carbon fixation in photosynthetic organisms - Paracoccus fistulariae.
KEGG pathway pfis00710
Class: Metabolism > Energy metabolism

[Modules complete in this genome]
* CAM (Crassulacean acid metabolism), light (M00169)
